Sulfur metabolism - Thalassospira lucentensis
KEGG pathway tlu00920
Organism: Thalassospira lucentensis (Prokaryotes > Bacteria > Alphaproteobacteria > Thalassospira)
Derived from the reference map by orthology, which does not show that the pathway is active here.
Class: Metabolism > Energy metabolism

Sulfur is an essential element for life and the metabolism of organic sulfur compounds plays an important role in the global sulfur cycle. Sulfur occurs in various oxidation states ranging from +6 in sulfate to -2 in sulfide (H2S). Sulfate reduction can occur in both an energy consuming assimilatory pathway and an energy producing dissimilatory pathway. The assimilatory pathway, which is found in a wide range of organisms, produces reduced sulfur compounds for the biosynthesis of S-containing amino acids and does not lead to direct excretion of sulfide. In the dissimilatory pathway, which is restricted to obligatory anaerobic bacterial and archaeal lineages, sulfate (or sulfur) is the terminal electron acceptor of the respiratory chain producing large quantities of inorganic sulfide. Both pathways start from the activation of sulfate by reaction with ATP to form adenylyl sulfate (APS). In the assimilatory pathway APS is converted to 3'-phosphoadenylyl sulfate (PAPS) and then reduced to sulfite, and sulfite is further reduced to sulfide by the assimilatory sulfite reductase. In the dissimilatory pathway APS is directly reduced to sulfite, and sulfite is further reduced to sulfide by the dissimilatory sulfite reductase. The capacity for oxidation of sulfur is quite widespread among bacteria and archaea, comprising phototrophs and chemolithoautotrophs. The SOX (sulfur-oxidation) system is a well-known sulfur oxidation pathway and is found in both photosynthetic and non-photosynthetic sulfur-oxidizing bacteria. Green sulfur bacteria and purple sulfur bacteria carry out anoxygenic photosynthesis with reduced sulfur compounds such as sulfide and elemental sulfur, as well as thiosulfate (in some species with the SOX system), as the electron donor for photoautotrophic growth. In some chemolithoautotrophic sulfur oxidizers (such as Thiobacillus denitrificans), it has been suggested that dissimilatory sulfur reduction enzymes operate in the reverse direction, forming a sulfur oxidation pathway from sulfite to APS and then to sulfate.

Assimilatory sulfate reduction, sulfate => H2S (module M00176, partly present):
(1) Sulfate <=> Adenylyl sulfate. ATP + Sulfate <=> Diphosphate + Adenylyl sulfate (R00529, EC 2.7.7.4). Catalysed by bifunctional enzyme CysN/CysC: cysN (R1T41_21735); sulfate adenylyltransferase subunit 2: cysD (R1T41_21730).
(2) Adenylyl sulfate => 3'-Phosphoadenylyl sulfate. ATP + Adenylyl sulfate <=> ADP + 3'-Phosphoadenylyl sulfate (R00509, EC 2.7.1.25). Catalysed by bifunctional enzyme CysN/CysC: cysN.
(3) 3'-Phosphoadenylyl sulfate => Sulfite. Thioredoxin + 3'-Phosphoadenylyl sulfate <=> Thioredoxin disulfide + Sulfite + Adenosine 3',5'-bisphosphate (R02021, EC 1.8.4.8). Catalysed by phosphoadenosine phosphosulfate reductase: R1T41_11945.
(4) Sulfite <=> Hydrogen sulfide. Hydrogen sulfide + 3 NADP+ + 3 H2O <=> Sulfite + 3 NADPH + 3 H+ (R00858, EC 1.8.1.2). Catalysed by sulfite reductase (NADPH) hemoprotein beta-component: R1T41_21140.

Further reactions:
  3-(Methylthio)propanoyl-CoA => 3-(Methylthio)acryloyl-CoA. 3-(Methylthio)propanoyl-CoA + Acceptor <=> 3-(Methylthio)acryloyl-CoA + Reduced acceptor (R11130, EC 1.3.99.41). Catalysed by 3-(methylsulfanyl)propanoyl-CoA dehydrogenase: R1T41_06880, R1T41_21180.
  L-Serine => O-Acetyl-L-serine. L-Serine + Acetyl-CoA <=> O-Acetyl-L-serine + CoA (R00586, EC 2.3.1.30). Catalysed by serine O-acetyltransferase: cysE (R1T41_20775).
  3'-Phosphoadenylyl sulfate => Adenylyl sulfate. 3'-Phosphoadenylyl sulfate + H2O <=> Adenylyl sulfate + Orthophosphate (R00508, EC 3.1.3.7). Catalysed by 3'(2'), 5'-bisphosphate nucleotidase: cysQ (R1T41_14865).
  O-Succinyl-L-homoserine + Hydrogen sulfide => Succinate + L-Homocysteine. O-Succinyl-L-homoserine + Hydrogen sulfide <=> L-Homocysteine + Succinate (R01288, EC 2.5.1.48, 2.5.1.-). Catalysed by cystathionine gamma-synthase: R1T41_16640; O-succinylhomoserine sulfhydrylase: metZ (R1T41_09285).
  Thiosulfate => Sulfite. Thiosulfate + Cyanide ion <=> Sulfite + Thiocyanate (R01931, EC 2.8.1.1). Catalysed by thiosulfate/3-mercaptopyruvate sulfurtransferase: R1T41_13670, sseA (R1T41_16810).
  L-Homoserine => O-Succinyl-L-homoserine. Succinyl-CoA + L-Homoserine <=> CoA + O-Succinyl-L-homoserine (R01777, EC 2.3.1.46). Catalysed by homoserine O-acetyltransferase/O-succinyltransferase: R1T41_05315.

Other genes on the map:
  cysK (R1T41_07940): cysteine synthase
  R1T41_16905: cysteine synthase

Modules complete in this genome:
  Cysteine biosynthesis, serine => cysteine (M00021)
